Carbohydrate metabolism > sucrose metabolism > translocation
Triticum dicoccoides, MapMan bin assignment (PLAZA 5.0)

Identifier: 3.1.3
Parent bin: Carbohydrate metabolism > sucrose metabolism
Child terms with annotated genes: Carbohydrate metabolism > sucrose metabolism > translocation > sucrose transporter (1)

Carbohydrate metabolism > sucrose metabolism > translocation > sucrose transporter (1):
TRIDC6AG060070
